One subsystem of EMBL GEMs Thermosipho africanus TCF52B, a genome-scale metabolic model of Thermosipho africanus TCF52B: 14 reactions and 9 genes.
The model file names no subsystems; reactions are grouped by the subsystem or pathway that their identifiers have in BiGG, VMH, KEGG or MetaCyc, so a group may be only a fragment of its pathway.

1. Alkaline phosphatase  Dihydroneopterin, EC 3.1.3.1
   2-Amino-4-hydroxy-6-(erythro-1,2,3-trihydroxypropyl)dihydropteridine triphosphate + 3 H2O → Dihydroneopterin + 2 H+ + 3 Phosphate  (cytosol)
   Genes: WP_004100426.1

2. Formimidoyltransferase cyclodeaminase reversible, EC 4.3.1.4
   2 H+ + 5forthf c → 5,10-Methenyltetrahydrofolate + Ammonium  (cytosol)
   Genes: WP_012580375.1

3. Methenyltetrahydrofolate cyclohydrolase, EC 3.5.4.9
   H2O + 5,10-Methenyltetrahydrofolate ⇌ 10-Formyltetrahydrofolate + H+  (cytosol)
   Genes: WP_012579409.1

4. Methylenetetrahydrofolate dehydrogenase (NADP), EC 1.5.1.5
   5,10-Methylenetetrahydrofolate + NADP+ ⇌ 5,10-Methenyltetrahydrofolate + NADPH  (cytosol)
   Genes: WP_012579409.1

5. Tetrahydrofolate aminomethyltransferase, EC 2.1.2.10
   H2O + 5,10-Methenyltetrahydrofolate → 5-Formyltetrahydrofolate + H+  (cytosol)

6. 5-Formyltetrahydrofolate, EC 2.1.2.5
   5-Formyltetrahydrofolate + L-Glutamate + H+ → 5,6,7,8-Tetrahydrofolate + N-Formyl-L-glutamate  (cytosol)
   Genes: WP_004102241.1

7. Formate-tetrahydrofolate ligase, EC 6.3.4.3
   ATP + Formate + 5,6,7,8-Tetrahydrofolate → 10-Formyltetrahydrofolate + ADP + Phosphate  (cytosol)
   Genes: WP_012579645.1

8. Formimidoyltransferase cyclodeaminase, EC 4.3.1.4
   L-Glutamate + 5forthf c ⇌ H+ + 5,6,7,8-Tetrahydrofolate + N-Formimidoyl-L-glutamate  (cytosol)
   Genes: WP_004102241.1

9. Glycolaldehyde dehydrogenase, EC 1.2.1.21
   Glycolaldehyde + H2O + NAD+ → Glycolate + 2 H+ + NADH  (cytosol)
   Genes: WP_081429685.1

10. 2-amino-4-hydroxy-6-hydroxymethyldihydropteridine diphosphokinase
   ATP + 2 Amino 4 hydroxy 6 hydroxymethyl 7 8 dihydropteridine → AMP + H+ + 2 Amino 4 hydroxy 6 hydroxymethyl 7 8 dihydropteridine diphosphate  (cytosol)
   Genes: WP_012579379.1

11. Dihydropteroate synthase, EC 2.5.1.15
   4-Aminobenzoate + 2 Amino 4 hydroxy 6 hydroxymethyl 7 8 dihydropteridine diphosphate → Dihydropteroate + Diphosphate  (cytosol)
   Genes: WP_004101228.1

12. 5,10-methylenetetrahydrofolate reductase (NADH), EC 1.5.1.20
   2 H+ + 5,10-Methylenetetrahydrofolate + NADH → 5-Methyltetrahydrofolate + NAD+  (cytosol)
   Genes: WP_004101192.1

13. 5,10-methylenetetrahydrofolate reductase (NADH), EC 1.5.1.20
   H+ + 5,10-Methylenetetrahydrofolate + NADH → 5-Methyltetrahydrofolate + NAD+  (cytosol)
   Genes: WP_004101192.1

14. 5 10 methylenetetrahydrofolatereductase  NADPH, EC 1.5.1.20
   2 H+ + 5,10-Methylenetetrahydrofolate + NADPH → 5-Methyltetrahydrofolate + NADP+  (cytosol)
   Genes: WP_004101192.1

Subsystem: Folate Metabolism